Organism: Bordetella genomosp. 4. Proteins placed by automatic annotation (unreviewed entries).

Sub-pathway: dimethylallyl diphosphate from (2E)-4-hydroxy-3-methylbutenyl diphosphate
Step 1 of 1: 4-hydroxy-3-methylbut-2-enyl diphosphate reductase (EC 1.17.7.4). Genes: ispH (CAL20_17500, A0A261TX70)
  isopentenyl diphosphate + 2 oxidized [2Fe-2S]-[ferredoxin] + H2O = (2E)-4-hydroxy-3-methylbut-2-enyl diphosphate + 2 reduced [2Fe-2S]-[ferredoxin] + 2 H(+) [RHEA:24488]
  dimethylallyl diphosphate + 2 oxidized [2Fe-2S]-[ferredoxin] + H2O = (2E)-4-hydroxy-3-methylbut-2-enyl diphosphate + 2 reduced [2Fe-2S]-[ferredoxin] + 2 H(+) [RHEA:24825]

Pathway: dimethylallyl diphosphate biosynthesis (isoprenoid biosynthesis) in Bordetella genomosp. 4.
